Pyridoxal 5'-phosphate biosynthesis in Tindallia magadiensis

Class: Cofactor biosynthesis. Proteins placed by automatic annotation (unreviewed entries).

Member: pyridoxal 5'-phosphate synthase (glutamine hydrolyzing) (EC 4.3.3.6). Genes: pdxS (SAMN05192551_10540, A0A1I3EK50)
  aldehydo-D-ribose 5-phosphate + D-glyceraldehyde 3-phosphate + L-glutamine = pyridoxal 5'-phosphate + L-glutamate + phosphate + 3 H2O + H(+) [RHEA:31507]
